Lipopolysaccharide biosynthesis in Pseudomonas mangiferae

Class: Bacterial outer membrane biogenesis. Proteins placed by automatic annotation (unreviewed entries).

Member: 3-deoxy-8-phosphooctulonate synthase (EC 2.5.1.55). Genes: kdsA (FM069_07020, A0A553H156)
  D-arabinose 5-phosphate + phosphoenolpyruvate + H2O = 3-deoxy-alpha-D-manno-2-octulosonate-8-phosphate + phosphate [RHEA:14053]
Member: Kdo2-lipid IVA acyltransferase (EC 2.3.1.241). Genes: lpxL (FM069_16295, A0A553GW60)
  an alpha-Kdo-(2->4)-alpha-Kdo-(2->6)-lipid IVA + a fatty acyl-[ACP] = an alpha-Kdo-(2->4)-alpha-Kdo-(2->6)-(acyl)-lipid IVA + holo-[ACP] [RHEA:69396]
